# Solute transport > carrier-mediated transport > APC superfamily > AAAP family > amino acid transporter (ANT)

Organism: Spirodela polyrhiza
Source: MapMan bin assignment (PLAZA 5.0)

Genes assigned to this bin (2):
- Spipo31G0013200
- Spipo1G0054800

Identifier: 24.2.3.4.4
Parent bin: Solute transport > carrier-mediated transport > APC superfamily > AAAP family
